Mureine biosynthesis in Lacunisphaera limnophila IG16b

Genome GCF_001746835.1 (Verrucomicrobiota); 10 of 11 orthologous groups present.

- MurA, UDP-N-acetylglucosamine enolpyruvyl transferase (COG0766; EC 2.5.1.7): Verru16B_RS02620 (WP_069960829.1, 430 aa)
  phosphoenolpyruvate + UDP-N-acetyl-alpha-D-glucosamine = UDP-N-acetyl-3-O-(1-carboxyvinyl)-alpha-D-glucosamine + phosphate
- MurB, UDP-N-acetylmuramate dehydrogenase (COG0812; 1.3.1.98): Verru16B_RS17330 (WP_237023447.1, 765 aa)
  UDP-N-acetyl-alpha-D-muramate + NADP(+) = UDP-N-acetyl-3-O-(1-carboxyvinyl)-alpha-D-glucosamine + NADPH + H(+)
- MurC, UDP-N-acetylmuramate-alanine ligase (COG0773; EC 6.3.2.8): Verru16B_RS12875 (WP_069962661.1, 476 aa), Verru16B_RS17330 (WP_237023447.1, 765 aa)
  UDP-N-acetyl-alpha-D-muramate + L-alanine + ATP = UDP-N-acetyl-alpha-D-muramoyl-L-alanine + ADP + phosphate + H(+)
- MurD, UDP-N-acetylmuramoylalanine-D-glutamate ligase (COG0771; EC 6.3.2.9): Verru16B_RS17350 (WP_069963463.1, 422 aa)
  UDP-N-acetyl-alpha-D-muramoyl-L-alanine + D-glutamate + ATP = UDP-N-acetyl-alpha-D-muramoyl-L-alanyl-D-glutamate + ADP + phosphate + H(+)
- MurE, UDP-N-acetylmuramyl tripeptide synthase (COG0769; EC 6.3.2.13): Verru16B_RS17375 (WP_083270458.1, 530 aa)
  UDP-N-acetyl-alpha-D-muramoyl-L-alanyl-D-glutamate + meso-2,6-diaminopimelate + ATP = UDP-N-acetyl-alpha-D-muramoyl-L-alanyl-gamma-D-glutamyl-meso-2,6-diaminopimelate + ADP + phosphate + H(+)
- MurF, UDP-N-acetylmuramyl pentapeptide synthase (COG0770; EC 6.3.2.10): Verru16B_RS17370 (WP_069963467.1, 466 aa)
  UDP-N-acetyl-alpha-D-muramoyl-L-alanyl-gamma-D-glutamyl-L-lysine + D-alanyl-D-alanine + ATP = UDP-N-acetyl-alpha-D-muramoyl-L-alanyl-gamma-D-glutamyl-L-lysyl-D-alanyl-D-alanine + ADP + phosphate + H(+)
- Rfe, UDP-N-acetylmuramyl pentapeptide phosphotransferase/UDP-N-acetylglucosamine-1-phosphate transferase (COG0472; EC 2.7.8.13): Verru16B_RS10240 (WP_157772376.1, 341 aa), Verru16B_RS17360 (WP_069963465.1, 371 aa)
  UDP-N-acetyl-alpha-D-muramoyl-L-alanyl-gamma-D-glutamyl-L-lysyl-D-alanyl-D-alanine + di-trans,octa-cis-undecaprenyl phosphate = Mur2Ac(oyl-L-Ala-gamma-D-Glu-L-Lys-D-Ala-D-Ala)-di-trans,octa-cis-undecaprenyl diphosphate + UMP
- MurG, UDP-N-acetylglucosamine:LPS N-acetylglucosamine transferase (COG0707; EC 2.4.1.227): Verru16B_RS09850 (WP_069962123.1, 412 aa), Verru16B_RS11380 (WP_069962395.1, 394 aa), Verru16B_RS17335 (WP_069963461.1, 378 aa)
  Mur2Ac(oyl-L-Ala-gamma-D-Glu-L-Lys-D-Ala-D-Ala)-di-trans,octa-cis-undecaprenyl diphosphate + UDP-N-acetyl-alpha-D-glucosamine = beta-D-GlcNAc-(1->4)-Mur2Ac(oyl-L-Ala-gamma-D-Glu-L-Lys-D-Ala-D-Ala)-di-trans,octa-cis-undecaprenyl diphosphate + UDP + H(+)
- DdlA, D-alanine-D-alanine ligase (COG1181; EC 6.3.2.4): Verru16B_RS00885 (WP_069960522.1, 339 aa), Verru16B_RS17325 (WP_069963459.1, 309 aa)
  2 D-alanine + ATP = D-alanyl-D-alanine + ADP + phosphate + H(+)
- Alr, Alanine racemase (COG0787; EC 5.1.1.1): Verru16B_RS12280 (WP_069962553.1, 383 aa)
  L-alanine = D-alanine
Not found in this genome: MurI (COG0796)
